Pathway: Quorum sensing - Corynebacterium felinum
KEGG pathway cfeu02024
Organism: Corynebacterium felinum (Prokaryotes > Bacteria > Actinomycetota > Corynebacterium)
The steps and any description are KEGG's general ones. This genome's genes are matched to them by orthology.
Class: Cellular Processes > Cellular community - prokaryotes

[Genes]
- aroG (CFELI_09440): Phospho-2-dehydro-3-deoxyheptonate aldolase AroG [K01626; EC 2.5.1.54]
- trpE (CFELI_14250): Anthranilate synthase component 1 [K01657; EC 4.1.3.27]
- trpG (CFELI_14255): Anthranilate synthase component 2 [K01658; EC 4.1.3.27]
- fadD (CFELI_01235): Long-chain-fatty-acid--CoA ligase [K01897; EC 6.2.1.3]
- CFELI_10340: Long-chain-fatty-acid--CoA ligase FadD15 [K01897; EC 6.2.1.3]
- lcfB2 (CFELI_14040): Long-chain-fatty-acid--CoA ligase [K01897; EC 6.2.1.3]
- oppD (CFELI_04050): Oligopeptide transport ATP-binding protein OppD [K02031]
- gsiA3 (CFELI_10430): Glutathione import ATP-binding protein GsiA [K02031]
- oppF (CFELI_04055): Oligopeptide transport ATP-binding protein OppF [K02032]
- gsiC1 (CFELI_04045): Glutathione transport system permease protein GsiC [K02033]
- sapC (CFELI_08570): Peptide transport system permease protein SapC [K02033]
- gsiC2 (CFELI_10420): Glutathione transport system permease protein GsiC [K02033]
- gsiD (CFELI_10425): Glutathione transport system permease protein GsiD [K02034]
- gsiB (CFELI_04040): Glutathione-binding protein GsiB precursor [K02035]
- CFELI_07665: Bacterial extracellular solute-binding protein, family 5 [K02035]
- ddpA (CFELI_08565): putative D,D-dipeptide-binding periplasmic protein DdpA precursor [K02035]
- hbpA (CFELI_10415): Heme-binding protein A precursor [K02035]
- CFELI_03215: preprotein translocase subunit SecA [K03070; EC 7.4.2.8]
- CFELI_06640: preprotein translocase subunit SecA [K03070; EC 7.4.2.8]
- ffh (CFELI_08840): Signal recognition particle protein [K03106; EC 3.6.5.4]
- ftsY (CFELI_08860): fused signal recognition particle receptor [K03110]
- CFELI_07690: preprotein translocase subunit YajC [K03210]
- misCB (CFELI_13655): YidC/Oxa1 family membrane protein insertase [K03217]
- yidC (CFELI_14400): YidC/Oxa1 family membrane protein insertase [K03217]
- gsiA2 (CFELI_04685): Glutathione import ATP-binding protein GsiA [K10823, K15583]
- crp (CFELI_13540): CRP/FNR family transcriptional regulator, cyclic AMP receptor protein [K10914]
- oppA1 (CFELI_04670): Oligopeptide-binding protein OppA precursor [K15580]
- oppA2 (CFELI_05315): Periplasmic oligopeptide-binding protein precursor [K15580]
- dppB2 (CFELI_04675): Dipeptide transport system permease protein DppB [K15581]
- oppC2 (CFELI_04680): Oligopeptide transport system permease protein OppC [K15582]
